Redox homeostasis > glutathione-based redox regulation > glutathione degradation > oxoprolinase
Davidia involucrata, MapMan bin assignment (PLAZA 5.0)

Identifier: 10.3.2.2
Parent bin: Redox homeostasis > glutathione-based redox regulation > glutathione degradation

Genes assigned to this bin (3):
- Dinv02208
- Dinv02213
- Dinv10935
